MapMan bin: Amino acid metabolism > biosynthesis > glutamate family > glutamate-derived amino acids > proline > main pathway > pyrroline-5-carboxylate synthetase
Species: Oryza sativa ssp. indica
Database: MapMan bin assignment (PLAZA 5.0)
Identifier: 4.1.1.1.4.1.1
Parent bin: Amino acid metabolism > biosynthesis > glutamate family > glutamate-derived amino acids > proline > main pathway

Genes assigned to this bin (2):
- OsR498G0102331100.01
- OsR498G0510976400.01
